Vitamin B6 metabolism - Streptomyces cyclosori cg36
KEGG pathway aliq00750
Organism: Streptomyces cyclosori cg36
The steps and any description are KEGG's general ones. This genome's genes are matched to them by orthology.
Only part of this genome's gene assignments is listed here.
Class: Metabolism > Metabolism of cofactors and vitamins

Reactions:
- D-Ribose 5-phosphate + D-Glyceraldehyde 3-phosphate + L-Glutamine => Pyridoxal phosphate. D-Ribose 5-phosphate + D-Glyceraldehyde 3-phosphate + L-Glutamine <=> Pyridoxal phosphate + L-Glutamate + 3 H2O + Orthophosphate (R10089, EC 4.3.3.6). Catalysed by pyridoxal 5'-phosphate synthase pdxS subunit: pdxS (AB5J87_29155).
